# Protein modification > phosphorylation

Organism: Solanum lycopersicum
Source: MapMan bin assignment (MapMan store resource 539)

Protein modification > phosphorylation > TKL protein kinase superfamily (551):
LOC101247929 LOC101249695 LOC101248565 LOC104648543 SERK3B Solyc01g102700 Solyc02g094570 LOC101266531 LOC101265796 LOC101257454 Solyc08g069180 LOC101263832 LOC101246565 LOC104647166 Solyc05g055860 Solyc05g008970 LOC101266897 LOC109120786 LOC101246110 LOC101262650 Solyc06g063150 LOC101246136 LOC101245637 LOC101257290 LOC101258609
LOC101253412 LOC101247387 Solyc02g067780 LOC101246027 LOC101248670 Lyk7 LOC101260944 LOC101245854 LOC101263506 LOC101254208 LOC101265759 LOC138337131 LecRK Solyc02g084370 LOC101251600 LOC101245258 LOC101252773 Solyc01g100090 LOC101244537 LOC101249019 LOC101264008 LOC101262034 Solyc08g068250 Solyc01g008140 Solyc05g009010
LOC101259381 LOC101248738 LOC101266357 LOC101263033 LOC101250476 LOC101266437 LOC101248763 Solyc09g015230 LOC101261377 Solyc07g053130 LOC101265279 Solyc02g068660 LOC101263787 LOC101256623 LOC101262013 LOC101264704 Solyc04g015460 LOC101254179 LOC101255081 Solyc03g115710 LOC101268702 LOC101268186 LOC101261873 LOC101244667 LOC101264309
LOC101252437 LOC101266518 Solyc04g082260 LOC101249989 Solyc12g096710 LOC543924 LOC101245331 LOC543567 LOC101267686 LOC101244969 LOC101260543 LOC101267790 LOC101248913 LOC101258671 Solyc02g081050 Solyc03g026040 LOC101267937 LOC101260372 Solyc06g008890 LOC101244183 LOC101251512 LOC101257484 Solyc02g072480 LOC101257686 LOC101257025
Solyc11g072910 Solyc07g026800 LOC101247434 Solyc03g062660 Solyc11g044460 LOC101255270 LOC101259169 LOC101246542 Solyc05g010530 LOC101262789 LOC101244788 LOC101260905 LOC101263076 LOC101256183 LOC101258749 LOC101245728 Lyk2 Lyk3 PRK1 LOC101266620 LOC101254257 LOC101259524 Solyc09g007510 Solyc02g086270 Solyc03g119140
LOC101252213 LOC101265582 LOC101252910 Solyc10g080580 Solyc02g078170 LOC101263063 LOC101246129 Solyc01g059910 LOC101268228 LOC101243821 LOC138338311 LOC101266408 LOC101264391 LOC101250601 Solyc04g079710 LOC101266152 LOC101266653 LOC101265487 Solyc03g111800 LOC101264400 LOC109120785 LOC101261424 LOC101256020 Solyc02g079550 Solyc06g005500
LOC101250873 LOC101245411 LOC101262286 LOC101265518 LOC101249348 LOC104649510 LOC101266497 Solyc12g089020 LOC101259612 LOC101252042 Solyc12g036330 LOC104647128 LOC101253104 Solyc03g044160 Solyc12g005450 Lyk9 CURL3 Solyc08g074980 LOC101243723 Solyc03g006100 PRK2 Solyc12g094410 LOC101262392 Solyc07g008400 LOC101257762
LOC101265539 Solyc07g063730 LOC101264274 Solyc03g019830 Solyc02g094380 Solyc10g017490 LOC101262905 LOC101259380 LOC101263283 LOC101255483 LOC101261474 LOC101246914 LOC101262703 LOC101267733 LOC101244097 LOC101247003 LOC101247820 Solyc01g007980 Solyc08g075593 Solyc03g121440 LOC101254270 LOC101244281 Solyc02g071820 Solyc01g005030 LOC101266801
LOC101252374 LOC101262464 LOC101268082 TCTR2 LOC101257779 Solyc07g063480 Solyc07g063000 LOC101262268 Solyc01g102680 LOC101246645 Solyc02g070000 LOC101256534 LOC101268163 LOC101252561 MRLK1 LOC101247216 Solyc03g059020 Solyc06g082610 Solyc12g008500 LOC101245581 LOC109120363 Solyc06g005880 LOC101262201 Solyc02g079710 Solyc07g062170
LOC101246714 Solyc07g018180 LOC101253154 Solyc02g071860 Solyc05g051610 LOC101248252 LOC101250738 LOC101250622 LOC101266628 LOC101248571 Solyc03g006730 LOC104645857 LOC101263367 LOC101263452 Solyc03g093330 LOC101265128 Solyc03g006080 LOC101256934 LOC138349090 Solyc02g072070 LOC101250851 LOC101255467 LOC101254001 Solyc04g008650 LOC101262865
LOC101244640 LOC101257072 Solyc02g081070 Solyc09g055570 LOC101247005 SYMRK LOC101249988 Lyk13 LOC115900862 LOC101251218 Solyc04g008400 Solyc04g082500 LOC101262241 Solyc09g061940 LOC101249585 LOC101256440 Solyc02g069970 LOC101262305 Solyc03g006890 LOC101268484 LOC101257017 Solyc12g094680 LOC101249551 Solyc05g025820 LOC101259335
LOC101262005 LOC101253498 Solyc06g006024 LOC104645871 Pti1 LOC101265419 LOC101252414 Solyc04g009040 Solyc02g071810 LOC101267464 PORK1 LOC101268747 Solyc03g122230 Solyc09g011060 LOC101244686 LOC101255400 LOC101245786 LOC101247469 LOC101257492 LOC101244973 LOC101265972 LOC101255331 LOC101260913 LOC101264408 Solyc02g031790
LOC101251917 Solyc01g095550 LOC101245818 LOC101255255 LOC101250670 LOC101250181 LOC101264970 Solyc08g076050 LecRK-VIII LOC101261720 LOC543684 LOC101267907 LOC101249711 LOC101252068 LOC101267167 LOC101244817 LOC101263332 Solyc07g005010 Solyc11g008960 Solyc03g006770 Solyc07g063700 LOC104647168 LOC101250910 LOC101257348 Solyc01g007960
LOC101246467 LOC101268542 LOC101262633 Solyc04g006930 LOC101252632 LOC101257591 LOC101261950 Solyc08g080457 LOC101258336 LOC101268522 Solyc06g048740 CLV1 LOC101244235 LOC101247014 LOC101265713 LOC101264083 LOC101250736 LOC101253351 LOC101249718 LOC101266127 Solyc02g089900 Solyc02g081040 Solyc09g015170 LOC101250763 LOC104646606
LOC101262918 LOC101265742 Solyc05g013270 LOC101261889 LOC101256887 LOC101257732 LOC101250536 LOC101259925 Solyc02g079570 LOC101254531 Solyc03g006720 Solyc08g006140 LOC101265211 Solyc01g094830 LYK1 LOC101266360 LOC101243729 LOC101247359 LOC101258857 Solyc09g075720 CTR1 LOC101257085 LOC104649482 LOC101266718 Solyc01g080880
Solyc02g072400 LOC101256823 LOC101260587 PRK3 LOC101263667 Solyc09g083200 LOC101263242 Solyc10g075040 LOC101256500 LOC101255141 Solyc08g007910 LOC101259509 LOC101267452 LOC101249304 Solyc07g006480 LOC101243862 LOC101265560 Solyc05g008990 LOC101253535 LOC101264991 Solyc05g005660 LOC101265650 LOC101055536 LOC101244698 Solyc07g066230
LOC104645860 Solyc03g059070 LOC101262971 Solyc04g077340 LOC101263751 Solyc09g009090 LOC101253586 LOC101259436 LOC101257791 LOC101258727 LOC101265746 LOC101243937 LOC101265519 LOC101250403 Solyc10g076530 LOC101244333 LOC101265066 Solyc11g044940 Solyc02g150128 LOC101252259 LOC101251258 Solyc04g014410 LOC101258688 LOC101260038 Solyc11g072140
LOC104649311 LOC101261326 Solyc05g008930 LOC101263279 LOC101260206 LOC101249770 Solyc07g063780 LOC101246245 LOC101257866 SERK3A LOC101265354 LOC101262634 Solyc04g072570 LOC101259548 LOC101263087 LOC101243824 LOC101268703 CTR4 LOC101259394 Solyc09g007750 LOC101244446 Solyc03g121780 LOC104644323 LOC101264441 LOC101248435
LOC101254558 LOC101244735 LOC101264781 LOC101253190 LOC101259886 LOC101247455 LOC101256452 LYK10 LOC101246356 LOC101257630 LOC101268564 LOC101253604 Solyc03g064010 LOC101263744 LOC101244232 Cf-10 LOC101248422 LOC104648558 LOC101251660 LOC101259816 LOC101259404 Solyc12g005160 LOC101262160 LOC101246754 Solyc02g080010
LOC101247920 Solyc11g010730 LOC101267109 Solyc08g062140 Solyc01g007970 LOC101246580 Solyc06g006010 LOC101268631 LOC101251153 Solyc02g071800 Solyc01g008870 LOC101247544 LOC101244394 LOC109121373 LOC101256046 LOC101244663 Solyc11g017280 Solyc12g096010 LOC101251143 LOC101265327 Pto LOC101266316 LOC101251803 LOC101257062 LOC101251977
Solyc06g036470 Solyc06g048560 LOC104649046 LOC101248930 LOC101249768 LOC101245114 Solyc10g054050 LOC101268851 LOC101268104 Solyc06g005230 Solyc03g083510 LecRK-IV LOC101261107 LOC101257754 LOC101247315 LOC101247016 Solyc01g010780 Solyc08g081980 LOC101268006 LOC101256297 LOC101255277 Solyc06g069610 LOC101255608 LOC101248733 Solyc06g076600
LOC101252330 LOC101248989 Solyc07g006620 Solyc06g075030 Solyc12g019410 LOC101268698 LOC101262073 LOC101258589 Solyc03g080060 LOC138341819 LOC101268425 LOC101263638 LOC101248440 LecRK-XI LOC101262339 LOC101256593 Solyc03g006030 Solyc09g018060 Solyc07g005920 LOC101255396 LOC101247164 Solyc07g006110 Solyc06g009550 LOC101255469 LOC101258453
LOC101265921

Protein modification > phosphorylation > protein kinase (CDC7) (1):
LOC101255123

Protein modification > phosphorylation > protein kinase (Haspin) (1):
LOC101250261

Protein modification > phosphorylation > bifunctional protein kinase and mRNA endoribonuclease (IRE) (2):
LOC101262583, LOC101263702

Protein modification > phosphorylation > protein kinase (NAK) (4):
LOC101264833, LOC101265629, LOC101268362, Solyc01g074010

Protein modification > phosphorylation > protein kinase (NEK) (7):
LOC101257245, LOC101261584, LOC101248903, LOC101247187, LOC101264367, LOC101259689, LOC543561

Protein modification > phosphorylation > protein kinase (SCY1) (1):
LOC101268059

Protein modification > phosphorylation > protein kinase (TTK) (1):
Solyc11g013240

Protein modification > phosphorylation > protein kinase (ULK) (5):
- LOC101247640 (serine/threonine-protein kinase RUNKEL)
- LOC101247744 (serine/threonine-protein kinase ATG1c)
- LOC101265495 (serine/threonine-protein kinase ATG1c-like)
- LOC101268335 (serine/threonine-protein kinase ATG1t)
- Solyc03g096890

Protein modification > phosphorylation > protein kinase (VPS15) (1):
Solyc04g012170

Protein modification > phosphorylation > protein kinase (WEE) (1):
wee1

Protein modification > phosphorylation > STE protein kinase superfamily (51):
LOC101254919, LOC101259061, Solyc02g086790, LOC101252056, Solyc06g053730, LOC101267728, LOC101255500, LOC101244945, LOC101249132, LOC101258826, MKK2, Solyc06g036080, LOC101255217, LOC101263809, LOC101264342, LOC101265048, mek1, LOC101256991, LOC101255722, LOC101256491, LOC101266899, MAPKKKe, LOC101255811, LOC101258387, LOC101247262,
Solyc03g117790, LOC101259033, LOC101249577, LOC101250273, LOC101261859, LOC101255020, LOC101254612, LOC101266247, LOC101264421, MKK3, MAPKKKalpha, LOC101263165, LOC101253529, LOC101250569, MKK4, LOC101261432, LOC101246543, LOC101265257, LOC101256105, Solyc01g098980, Solyc01g096170, Solyc06g068590, LOC101243743, Solyc10g009350, LOC101264176,
LOC101266471

Protein modification > phosphorylation > protein kinase (TLK) (1):
LOC100191119

Protein modification > phosphorylation > atypical protein kinase (RIO) (2):
LOC101261733, LOC101248232

Protein modification > phosphorylation > atypical protein kinase (ABC1) (18):
- LOC101259529 (uncharacterized LOC101259529)
- LOC101248189 (protein ACTIVITY OF BC1 COMPLEX KINASE 8, chloroplastic)
- LOC101245047 (uncharacterized LOC101245047)
- LOC101247741 (uncharacterized LOC101247741)
- ABC1K1 (ABC1-like kinase 1)
- LOC101257407 (uncharacterized LOC101257407)
- LOC101244978 (uncharacterized LOC101244978)
- LOC101251319 (aarF domain-containing protein kinase)
- Solyc04g049380
- LOC101260838 (protein ACTIVITY OF BC1 COMPLEX KINASE 7, chloroplastic)
- LOC101246766 (uncharacterized LOC101246766)
- LOC101254496 (putative ABC1 protein At2g40090)
- Solyc04g083010
- LOC101264593 (uncharacterized LOC101264593)
- LOC101260339 (uncharacterized aarF domain-containing protein kinase At1g71810, chloroplastic)
- LOC101267906 (uncharacterized LOC101267906)
- Solyc02g084400
- LOC101253462 (aarF domain-containing protein kinase)

Protein modification > phosphorylation > bifunctional cGMP-dependent protein kinase and phosphatase (PKG) (1):
- LOC101265334 (protein phosphatase 2C and cyclic nucleotide-binding/kinase domain-containing protein)

Protein modification > phosphorylation > protein tyrosine phosphatase (PTP) superfamily (9):
LOC101248465, LOC101248586, LOC101249420, LOC101256867, LOC101261479, Solyc05g052770, Solyc05g055740, Solyc07g049560, Solyc11g067060

Protein modification > phosphorylation > protein serine/threonine phosphatase superfamily (126):
LOC101268818 Solyc05g052980 LOC101251048 LOC101256659 LOC101250520 LOC101256968 LOC101260053 LOC101254846 LOC101262078 LOC101246329 Solyc02g082490 LOC101244427 LOC101256096 Solyc07g024020 LOC101244964 LOC101259540 LOC101244247 Solyc03g006940 LOC101244838 Solyc01g060090 LOC101243716 Solyc06g065920 LOC101260535 Solyc12g010450 LOC101255229
Solyc01g087460 LOC101243899 LOC101245881 Solyc05g055980 LOC101257069 LOC101248792 Solyc01g009280 LOC101245104 LOC101244003 LOC101250368 Solyc09g074320 LOC101262662 Solyc07g049220 LOC101055603 Solyc01g111790 LOC101263042 Solyc10g085370 LOC101252501 LOC101258930 LOC101266726 LOC101264353 LOC101264465 LOC101250942 LOC101244115 LOC101251533
LOC101262493 Solyc01g107300 LOC101260276 LOC101257585 LOC101267711 LOC101255686 LOC101263409 Solyc05g009070 LOC101257402 LOC101254698 LOC101257219 Solyc10g076320 LOC101264330 Solyc07g024010 Solyc07g055860 LOC101253764 LOC101253417 ABI2 LOC101257170 Solyc06g082700 LOC101260541 LOC101257003 LOC101251957 PP2Ac2 Solyc03g006950
DIG3 LOC101260240 PP2C-2 LOC101259375 LOC101263176 Solyc03g006960 Solyc09g065650 Solyc04g007100 Solyc08g065670 LOC101255118 LOC101248292 LOC101261739 LOC101248906 PP2C-1 LOC101258071 Solyc04g010070 LOC101251680 Solyc12g099320 LOC101267244 LOC101257944 Solyc01g060080 LOC101265025 LOC101253040 LOC101253402 LOC101265959
PP2Ac1 LOC101249463 LOC101263835 LOC101249363 LOC101244329 LOC101262839 LOC101249929 LOC101253161 Solyc03g006930 LOC101258308 LOC101252803 LOC101258134 LOC101267684 Solyc12g096020 LOC101251646 Pic1 LOC101251329 Solyc08g074230 LOC101264664 LOC101258862 LOC101262828 LOC101249794 LOC101256099 LOC101251345 Solyc10g078800
LOC101268637

Protein modification > phosphorylation > protein aspartate phosphatase superfamily (19):
- LOC101252994 (uncharacterized LOC101252994)
- Solyc06g069450
- LOC101245485 (uncharacterized LOC101245485)
- LOC101255437 (mitochondrial import inner membrane translocase subunit TIM50)
- Solyc09g008950
- LOC101247564 (ubiquitin-like domain-containing CTD phosphatase)
- Solyc12g063050
- Solyc07g005450
- Solyc07g005460
- LOC101254863 (uncharacterized LOC101254863)
- Solyc01g058590
- LOC101266384 (RNA polymerase II C-terminal domain phosphatase-like 1)
- LOC101251060 (uncharacterized LOC101251060)
- LOC101257861 (uncharacterized LOC101257861)
- LOC101250435 (RNA polymerase II C-terminal domain phosphatase-like 2)
- LOC101264315 (uncharacterized LOC101264315)
- LOC101265052 (eyes absent homolog)
- LOC101257552 (uncharacterized LOC101257552)
- Solyc02g071930

Protein modification > phosphorylation > protein dual-specifity phosphatase families (7):
LOC101258561, LOC101247018, LOC101252462, Solyc12g021180, LOC101267250, LOC101256215, LOC101265320

Protein modification > phosphorylation > CMGC protein kinase superfamily (78):
- cdc2A-2 (cyclin-dependent protein kinase p34cdc2)
- cdkB1 (B1-type cyclin dependent kinase)
- cdkB2 (B2-type cyclin dependent kinase)
- CDKC (cyclin dependent kinase C)
- LOC100736537 (mitogen-activated protein kinase 11)
- LOC100736538 (mitogen-activated protein kinase 13)
- LOC101244391 (shaggy-related protein kinase eta)
- LOC101244750 (casein kinase II subunit alpha-2)
- LOC101245552 (uncharacterized LOC101245552)
- LOC101245555 (mitogen-activated protein kinase 9)
- LOC101245655 (putative casein kinase II subunit beta-4)
- LOC101245672 (probable serine/threonine-protein kinase At1g54610)
- LOC101245740 (dual specificity protein kinase YAK1 homolog)
- LOC101245779 (cyclin-dependent kinase F-4)
- LOC101245853 (uncharacterized LOC101245853)
- LOC101246005 (protein IMPAIRED IN BABA-INDUCED STERILITY 1-like)
- LOC101246108 (casein kinase II subunit alpha)
- LOC101246632 (uncharacterized LOC101246632)
- LOC101246833 (casein kinase II subunit beta-3)
- LOC101247525 (serine/threonine-protein kinase AFC2)
- LOC101248452 (cell division control protein 2 homolog)
- LOC101249039 (GSK3 kinase BIN2-like protein)
- LOC101249399 (uncharacterized LOC101249399)
- LOC101249608 (shaggy-related protein kinase eta)
- LOC101249862 (probable serine/threonine-protein kinase At1g54610)
- LOC101251148 (probable serine/threonine-protein kinase At1g09600)
- LOC101251157 (serine/threonine-protein kinase STN7, chloroplastic)
- LOC101252371 (protein kinase domain-containing protein)
- LOC101252694 (serine/threonine-protein kinase ppk15)
- LOC101252849 (cyclin-dependent kinase F-1)
- LOC101252911 (cyclin-dependent kinase F-4)
- LOC101253143 (uncharacterized LOC101253143)
- LOC101253215 (cyclin-dependent kinase D-3)
- LOC101253269 (uncharacterized LOC101253269)
- LOC101253697 (serine/threonine-protein kinase MHK)
- LOC101254442 (shaggy-related protein kinase epsilon)
- LOC101255019 (cyclin-dependent kinase F-4-like)
- LOC101256338 (casein kinase II subunit alpha-1)
- LOC101257252 (protein IMPAIRED IN BABA-INDUCED STERILITY 1)
- LOC101258488 (shaggy-related protein kinase epsilon)
- LOC101259692 (serine/threonine-protein kinase STN8, chloroplastic)
- LOC101259887 (shaggy-related protein kinase NtK-1)
- LOC101263004 (probable serine/threonine-protein kinase At1g54610)
- LOC101263118 (shaggy-related protein kinase epsilon)
- LOC101263252 (probable serine/threonine-protein kinase At1g09600)
- LOC101265073 (shaggy-related protein kinase kappa)
- LOC101266261 (probable serine/threonine-protein kinase At1g54610)
- LOC101266803 (shaggy-related protein kinase epsilon)
- LOC101268768 (cyclin-dependent kinase C-2)
- LOC138341837 (uncharacterized LOC138341837)
- MAPK10 (mitogen-activated protein kinase 10)
- MAPK12 (mitogen-activated protein kinase 12)
- MAPK14 (mitogen-activated protein kinase 14)
- MAPK16 (mitogen-activated protein kinase 16)
- MAPK4 (mitogen-activated protein kinase 4)
- MAPK5 (mitogen-activated protein kinase 5)
- MAPK6 (mitogen-activated protein kinase 6)
- MAPK7 (mitogen-activated protein kinase 7)
- MAPK8 (mitogen-activated protein kinase 8)
- MPK2 (mitogen-activated protein kinase 2)
- MPK3 (mitogen-activated protein kinase 3)
- MPK9 (mitogen-activated protein kinase 9)
- mpka1;1 (Mitogen-activated protein kinase)
- Solyc01g088740
- Solyc03g112050
- Solyc04g051460
- Solyc04g071920
- Solyc05g014760
- Solyc06g064660
- Solyc06g082640
- Solyc07g063130
- Solyc08g066330
- Solyc10g008280
- Solyc10g037910
- Solyc10g061930
- Solyc10g061940
- Solyc11g066650
- Solyc12g027870

Protein modification > phosphorylation > CK protein kinase superfamily (16):
LOC101245026, LOC101248583, LOC101255137, LOC101258260, LOC101260071, LOC101262498, LOC101262628, LOC101263221, LOC101265359, LOC101265454, LOC101267121, LOC101267788, LOC101268442, Solyc08g066400, Solyc12g007280, Solyc12g095830

Protein modification > phosphorylation > CAMK protein kinase superfamily (90):
- CDPK1 (calcium-dependent protein kinase CDPK1)
- CDPK2 (calcium dependent protein kinase)
- CIPK11 (CBL-interacting protein kinase 11)
- CIPK2 (CBL-interacting protein kinase)
- CIPK6 (CBL-interacting protein kinase 6)
- cpk1 (calcium-dependent protein kinase)
- GAL83 (SNF1 kinase complex anchoring protein)
- LOC100316879 (calcium-dependent protein kinase)
- LOC101055527 (Hop-interacting protein THI080)
- LOC101055581 (Tau1)
- LOC101055582 (Tau2)
- LOC101243894 (CBL-interacting serine/threonine-protein kinase 1)
- LOC101243974 (sucrose nonfermenting 4-like protein)
- LOC101245018 (calcium-dependent protein kinase 11-like)
- LOC101245800 (sucrose nonfermenting 4-like protein)
- LOC101246189 (CDPK-related protein kinase)
- LOC101247097 (calcium-dependent protein kinase 7)
- LOC101247430 (CBL-interacting protein kinase 2)
- LOC101247723 (CBL-interacting serine/threonine-protein kinase 11)
- LOC101248263 (CBL-interacting serine/threonine-protein kinase 12-like)
- LOC101248827 (CDPK-related protein kinase)
- LOC101248921 (serine/threonine-protein kinase SRK2B)
- LOC101249257 (phosphoenolpyruvate carboxylase kinase 2)
- LOC101249495 (calcium and calcium/calmodulin-dependent serine/threonine-protein kinase-like)
- LOC101249805 (CBL-interacting serine/threonine-protein kinase 1)
- LOC101249955 (calcium-dependent protein kinase 13)
- LOC101250367 (CBL-interacting protein kinase 5-like)
- LOC101250433 (serine/threonine-protein kinase SAPK3)
- LOC101251040 (serine/threonine-protein kinase PEPKR2-like)
- LOC101251432 (serine/threonine-protein kinase SRK2I)
- LOC101251498 (SNF1-related protein kinase regulatory subunit gamma-1-like)
- LOC101251538 (CBL-interacting serine/threonine-protein kinase 20)
- LOC101251924 (phosphoenolpyruvate carboxylase kinase 1)
- LOC101252935 (calcium-dependent protein kinase 4)
- LOC101253712 (calcium-dependent protein kinase 34-like)
- LOC101254823 (CBL-interacting serine/threonine-protein kinase 14)
- LOC101255080 (SNF1-related protein kinase regulatory subunit beta-3)
- LOC101255379 (calcium-dependent protein kinase 17-like)
- LOC101255701 (CBL-interacting protein kinase 18-like)
- LOC101256200 (calcium-dependent protein kinase 1)
- LOC101256293 (CBL-interacting protein kinase 18-like)
- LOC101256827 (calcium-dependent protein kinase 1)
- LOC101257694 (CBL-interacting serine/threonine-protein kinase 3)
- LOC101258032 (CBL-interacting serine/threonine-protein kinase 3)
- LOC101259941 (CBL-interacting protein kinase 18)
- LOC101259992 (CBL-interacting serine/threonine-protein kinase 23)
- LOC101260188 (calcium-dependent protein kinase 32-like)
- LOC101260223 (calcium-dependent protein kinase SK5)
- LOC101260391 (calcium-dependent protein kinase 18-like)
- LOC101261122 (CBL-interacting serine/threonine-protein kinase 9)
- LOC101261579 (calcium-dependent protein kinase 17-like)
- LOC101261589 (calcium-dependent protein kinase 26)
- LOC101262107 (serine/threonine-protein kinase SAPK2)
- LOC101262200 (SNF1-related protein kinase regulatory subunit gamma-1)
- LOC101263465 (CDPK-related kinase 3)
- LOC101263840 (calcium-dependent protein kinase 26-like)
- LOC101264440 (CBL-interacting serine/threonine-protein kinase 6)
- LOC101264555 (CBL-interacting serine/threonine-protein kinase 7-like)
- LOC101264787 (CDPK-related kinase 5-like)
- LOC101264824 (calcium-dependent protein kinase SK5)
- LOC101265336 (serine/threonine-protein kinase SAPK7)
- LOC101265432 (CBL-interacting serine/threonine-protein kinase 8)
- LOC101265949 (calcium-dependent protein kinase 8)
- LOC101266575 (CDPK-related kinase 1)
- LOC101267445 (sucrose nonfermenting 4-like protein)
- LOC101268207 (CBL-interacting serine/threonine-protein kinase 5)
- LOC101268620 (serine/threonine-protein kinase SRK2E)
- LOC543833 (serine/threonine protein kinase pk23)
- LOC543870 (SNF1-related protein kinase)
- PPCK1 (phosphoenolpyruvate carboxylase kinase 1)
- Sip1 (SNF1-related kinase complex anchoring protein SIP1)
- SNF1 (SNF1 protein)
- Solyc01g006730
- Solyc01g081290
- Solyc01g112250
- Solyc02g032820
- Solyc04g081910
- Solyc06g010260
- Solyc06g050290
- Solyc06g053620
- Solyc06g065380
- Solyc06g068450
- Solyc09g042660
- Solyc10g076900
- Solyc10g081740
- Solyc10g085450
- Solyc11g010130
- Solyc12g005030
- Solyc12g009570
- SRK2C (SNF1-related kinase)

Protein modification > phosphorylation > AGC protein kinase superfamily (34):
LOC101250579, LOC101253582, LOC101261560, LOC101255579, LOC101267610, LOC101254034, LOC101246150, LOC101252563, LOC101262877, PHOT2, LOC101261471, Adi3, LOC101262698, Solyc09g056430, LOC101251015, LOC101262500, LOC101253125, LOC101261952, LePK4, PK5, LOC101248451, LOC101246352, LOC101260579, LOC101252554, LOC101246359,
LOC101246404, LOC101255091, LOC101263886, LOC101251747, LOC101247623, Pdk1, LOC101248025, LOC101257311, LOC101256057

Protein modification > phosphorylation > protein kinase (Aurora) (3):
LOC101245189, LOC101261508, LOC101243777

Protein modification > phosphorylation > protein kinase (BUB) (1):
LOC101265455

Protein modification > phosphorylation > protein kinase (BUD32) (2):
LOC101255414, LOC101262835

Identifier: 18.4
Parent bin: Protein modification
Child terms with annotated genes: Protein modification > phosphorylation > TKL protein kinase superfamily (551); Protein modification > phosphorylation > protein kinase (CDC7) (1); Protein modification > phosphorylation > protein kinase (Haspin) (1); Protein modification > phosphorylation > bifunctional protein kinase and mRNA endoribonuclease (IRE) (2); Protein modification > phosphorylation > protein kinase (NAK) (4); Protein modification > phosphorylation > protein kinase (NEK) (7); Protein modification > phosphorylation > protein kinase (SCY1) (1); Protein modification > phosphorylation > protein kinase (TTK) (1); Protein modification > phosphorylation > protein kinase (ULK) (5); Protein modification > phosphorylation > protein kinase (VPS15) (1); Protein modification > phosphorylation > protein kinase (WEE) (1); Protein modification > phosphorylation > STE protein kinase superfamily (51); Protein modification > phosphorylation > protein kinase (TLK) (1); Protein modification > phosphorylation > atypical protein kinase (RIO) (2); Protein modification > phosphorylation > atypical protein kinase (ABC1) (18); Protein modification > phosphorylation > bifunctional cGMP-dependent protein kinase and phosphatase (PKG) (1); Protein modification > phosphorylation > protein tyrosine phosphatase (PTP) superfamily (9); Protein modification > phosphorylation > protein serine/threonine phosphatase superfamily (126); Protein modification > phosphorylation > protein aspartate phosphatase superfamily (19); Protein modification > phosphorylation > protein dual-specifity phosphatase families (7); Protein modification > phosphorylation > CMGC protein kinase superfamily (78); Protein modification > phosphorylation > CK protein kinase superfamily (16); Protein modification > phosphorylation > CAMK protein kinase superfamily (90); Protein modification > phosphorylation > AGC protein kinase superfamily (34); Protein modification > phosphorylation > protein kinase (Aurora) (3); Protein modification > phosphorylation > protein kinase (BUB) (1); Protein modification > phosphorylation > protein kinase (BUD32) (2)
